Salmonella sp. 3C
=================

Carbohydrate-active enzymes of this genome, by CAZy family (locus or protein name [GenBank protein]).
Taxonomy ID: 2979871
Lineage: cellular organisms; Bacteria; Pseudomonadati; Pseudomonadota; Gammaproteobacteria; Enterobacterales; Enterobacteriaceae; Salmonella; unclassified Salmonella
Glycoside Hydrolases (GH) in 52 proteins; GlycosylTransferases (GT) in 42 proteins; Carbohydrate Esterases (CE) in 3 proteins; Carbohydrate-Binding Modules (CBM) in 12 proteins

GH1 (2): N7E69_04340 (BglA) [UXL44022.1]; N7E69_07985 [UXL44684.1]
GH3 (2): N7E69_00245 (BglX) [UXL43293.1]; N7E69_22220 (NagZ) [UXL42994.1]
GH4 (2): N7E69_10465 (MelA) [UXL45115.1]; N7E69_21640 [UXL42892.1]
GH8 (1): N7E69_07160 (BcsZ) [UXL44540.1]
GH13 (4): N7E69_20445 (TreY) [UXL42683.1]; N7E69_18050 (AmyA) [UXL42255.1]; N7E69_11150 (TreC) [UXL45241.1]; N7E69_07415 [UXL44584.1]
GH18+CBM5 (1): N7E69_12015 [UXL41183.1]
GH19 (1): N7E69_17170 [UXL42098.1]
GH19+CBM73 (1): N7E69_13095 [UXL41384.1]
GH23 (5): N7E69_11835 (SltY) [UXL41149.1]; N7E69_19185 (EmtA) [UXL42453.1]; N7E69_03430 (IagB) [UXL43855.1]; N7E69_02275 (MltF) [UXL43654.1]; N7E69_04650 (MltC) [UXL44080.1]
GH23+CBM50+CBM50 (1): N7E69_13230 (MltD) [UXL41405.1]
GH24 (5): N7E69_18650 [UXL42365.1]; N7E69_02745 [UXL43734.1]; N7E69_14935 [UXL45418.1]; N7E69_07100 (fragment) [UXL44529.1]; N7E69_23915 (fragment) [UXL45568.1]
GH31 (3): N7E69_12135 [UXL41206.1]; N7E69_09150 [UXL44881.1]; N7E69_07835 (YicI) [UXL44664.1]
GH37 (2): N7E69_19200 [UXL45456.1]; N7E69_07090 [UXL44527.1]
GH43 (1): N7E69_12660 [UXL41304.1]
GH73 (2): N7E69_22355 (FlgJ) [UXL43020.1]; N7E69_07410 [UXL44583.1]
GH77 (1): N7E69_06645 (MalQ) [UXL44446.1]
GH90 (1): N7E69_15050 [UXL41726.1]
GH102 (1): N7E69_04025 (MltA) [UXL43964.1]
GH103 (1): N7E69_03200 (MltB) [UXL43811.1]
GH104 (1): N7E69_22790 [UXL43093.1]
GH105 (1): N7E69_18310 [UXL42301.1]
GH108 (1): N7E69_12005 [UXL41181.1]
GH127 (1): N7E69_07490 [UXL44599.1]
GH186 (2): N7E69_22515 (MdoG) [UXL45482.1]; N7E69_20125 [UXL42623.1]
GHnc (4): N7E69_24070 [UXL45516.1]; N7E69_08085 [UXL44702.1]; N7E69_24430 [UXL45606.1]; N7E69_22270 (YceG) [UXL43004.1]
GT1 (1): N7E69_02905 (IroB) [UXL43761.1]
GT2 (10): N7E69_15085 [UXL41731.1]; N7E69_15060 [UXL41728.1]; N7E69_23550 [UXL43220.1]; N7E69_22510 (MdoH) [UXL43050.1]; N7E69_07630 [UXL44626.1]; N7E69_23540 (RfbN) [UXL43218.1]; N7E69_07170 (BcsA) [UXL44542.1]; N7E69_00860 (ArnC) [UXL43402.1]; N7E69_23695 (WcaA) [UXL43247.1]; N7E69_23675 (WcaE) [UXL43243.1]
GT4 (6): N7E69_23545 [UXL43219.1]; N7E69_07665 [UXL44633.1]; N7E69_23620 (WcaL) [UXL43232.1]; N7E69_23650 (WcaI) [UXL43238.1]; N7E69_07690 (WaaB) [UXL44637.1]; N7E69_07705 [UXL44640.1]
GT5 (1): N7E69_06750 (GlgA) [UXL44464.1]
GT8 (3): N7E69_07680 (RfaJ) [UXL44635.1]; N7E69_07695 (fragment) [UXL44638.1]; N7E69_07685 (WaaO) [UXL44636.1]
GT9 (3): N7E69_07655 (RfaC) [UXL44631.1]; N7E69_07710 (RfaQ) [UXL44641.1]; N7E69_07650 (RfaF) [UXL44630.1]
GT19 (1): N7E69_13075 (LpxB) [UXL41380.1]
GT20 (1): N7E69_18225 (OtsA) [UXL42285.1]
GT26 (1): N7E69_08715 (RffM) [UXL44811.1]
GT28 (1): N7E69_12550 (MurG) [UXL41282.1]
GT30 (1): N7E69_07715 (WaaA) [UXL44642.1]
GT35 (2): N7E69_06745 (GlgP) [UXL44463.1]; N7E69_06650 (MalP) [UXL44447.1]
GT51 (4): N7E69_12875 (MrcB) [UXL41344.1]; N7E69_06545 (MrcA) [UXL44426.1]; N7E69_05710 (MtgA) [UXL44274.1]; N7E69_02085 (PbpC) [UXL43618.1]
GT56 (1): N7E69_08705 [UXL44809.1]
GT83 (1): N7E69_00875 (ArnT) [UXL43405.1]
GT119 (2): N7E69_12545 (FtsW) [UXL41281.1]; N7E69_15455 (MrdB) [UXL41795.1]
GT120 (1): N7E69_08710 (WzyE) [UXL44810.1]
GT121 (1): N7E69_07660 (RfaL) [UXL44632.1]
GTnc (1): N7E69_23685 (WcaC) [UXL43245.1]
CE8 (1): N7E69_16140 [UXL41910.1]
CE9 (1): N7E69_15675 (NagA) [UXL41830.1]
CE11 (1): N7E69_12580 (LpxC) [UXL41288.1]
CBM34+GH13 (1): N7E69_13980 (MalZ) [UXL41525.1]
CBM48+GH13 (4): N7E69_20440 (TreZ) [UXL42682.1]; N7E69_20450 (GlgX) [UXL42684.1]; N7E69_06760 (GlgX) [UXL44466.1]; N7E69_06765 (GlgB) [UXL44467.1]
CBM50 (4): N7E69_18420 (MepM) [UXL42323.1]; N7E69_04275 (ActS) [UXL44009.1]; N7E69_03010 (LysM) [UXL43780.1]; N7E69_03675 (NlpD) [UXL45325.1]